Peptidoglycan biosynthesis - Microbacterium wangchenii
KEGG pathway mwa00550
Organism: Microbacterium wangchenii (Prokaryotes > Bacteria > Actinomycetota > Microbacterium)
Projected from a reference pathway through KEGG orthologs, so not all of it need apply to this organism.
Class: Metabolism > Glycan biosynthesis and metabolism

Peptidoglycan is a macromolecule made of long aminosugar strands cross-linked by short peptides. It forms the cell wall in bacteria surrounding the cytoplasmic membrane. The glycan strands are typically comprised of repeating N-acetylglucosamine (GlcNAc) and N-acetylmuramic acid (MurNAc) disaccharides. Each MurNAc is linked to a peptide of three to five amino acid residues. Disaccharide subunits are first assembled on the cytoplasmic side of the bacterial membrane on a polyisoprenoid anchor (lipid I and II). Polymerization of disaccharide subunits by transglycosylases and cross-linking of glycan strands by transpeptidases occur on the other side of the membrane. Bacterial cell wall biosynthesis inhibitors form a major class of antibiotics.

Reactions
* UDP-N-acetyl-alpha-D-glucosamine => UDP-N-acetyl-3-(1-carboxyvinyl)-D-glucosamine. Phosphoenolpyruvate + UDP-N-acetyl-alpha-D-glucosamine <=> UDP-N-acetyl-3-(1-carboxyvinyl)-D-glucosamine + Orthophosphate (R00660, EC 2.5.1.7). Catalysed by UDP-N-acetylglucosamine 1-carboxyvinyltransferase: murA (E4K62_10400).
* UDP-N-acetyl-3-(1-carboxyvinyl)-D-glucosamine => UDP-N-acetylmuramate. UDP-N-acetylmuramate + NAD+ <=> UDP-N-acetyl-3-(1-carboxyvinyl)-D-glucosamine + NADH + H+ (R03191, EC 1.3.1.98). Catalysed by UDP-N-acetylmuramate dehydrogenase: E4K62_14350.
* UDP-N-acetylmuramate => UDP-N-acetylmuramoyl-L-alanine. ATP + UDP-N-acetylmuramate + L-Alanine <=> ADP + Orthophosphate + UDP-N-acetylmuramoyl-L-alanine (R03193, EC 6.3.2.8). Catalysed by UDP-N-acetylmuramate--alanine ligase: murC (E4K62_07025).
* UDP-N-acetylmuramoyl-L-alanine => UDP-N-acetylmuramoyl-L-alanyl-D-glutamate. ATP + UDP-N-acetylmuramoyl-L-alanine + D-Glutamate <=> ADP + Orthophosphate + UDP-N-acetylmuramoyl-L-alanyl-D-glutamate (R02783, EC 6.3.2.9). Catalysed by UDP-N-acetylmuramoylalanine--D-glutamate ligase: E4K62_07010.
* UDP-N-acetylmuramoyl-L-alanyl-gamma-D-glutamyl-L-lysine + D-Alanyl-D-alanine => UDPMurNAc(oyl-L-Ala-D-gamma-Glu-L-Lys-D-Ala-D-Ala). ATP + UDP-N-acetylmuramoyl-L-alanyl-gamma-D-glutamyl-L-lysine + D-Alanyl-D-alanine <=> ADP + Orthophosphate + UDPMurNAc(oyl-L-Ala-D-gamma-Glu-L-Lys-D-Ala-D-Ala) (R04573, EC 6.3.2.10). Catalysed by UDP-N-acetylmuramoyl-tripeptide--D-alanyl-D-alanine ligase: E4K62_07000.
* UDPMurNAc(oyl-L-Ala-D-gamma-Glu-L-Lys-D-Ala-D-Ala) + di-trans,poly-cis-Undecaprenyl phosphate => MurAc(oyl-L-Ala-D-gamma-Glu-L-Lys-D-Ala-D-Ala)-diphospho-undecaprenol. UDPMurNAc(oyl-L-Ala-D-gamma-Glu-L-Lys-D-Ala-D-Ala) + di-trans,poly-cis-Undecaprenyl phosphate <=> UMP + MurAc(oyl-L-Ala-D-gamma-Glu-L-Lys-D-Ala-D-Ala)-diphospho-undecaprenol (R05629, EC 2.7.8.13). Catalysed by phospho-N-acetylmuramoyl-pentapeptide-transferase: E4K62_07005.
* MurAc(oyl-L-Ala-D-gamma-Glu-L-Lys-D-Ala-D-Ala)-diphospho-undecaprenol => Undecaprenyl-diphospho-N-acetylmuramoyl-(N-acetylglucosamine)-L-alanyl-gamma-D-glutamyl-L-lysyl-D-alanyl-D-alanine. MurAc(oyl-L-Ala-D-gamma-Glu-L-Lys-D-Ala-D-Ala)-diphospho-undecaprenol + UDP-N-acetyl-alpha-D-glucosamine <=> Undecaprenyl-diphospho-N-acetylmuramoyl-(N-acetylglucosamine)-L-alanyl-gamma-D-glutamyl-L-lysyl-D-alanyl-D-alanine + UDP (R05662, EC 2.4.1.227). Catalysed by UDP-N-acetylglucosamine--N-acetylmuramyl-(pentapeptide) pyrophosphoryl-undecaprenol N-acetylglucosamine transferase: E4K62_07020.
* UDP-N-acetylmuramoyl-L-alanyl-D-glutamate => UDP-N-acetylmuramoyl-L-alanyl-gamma-D-glutamyl-meso-2,6-diaminopimelate. ATP + UDP-N-acetylmuramoyl-L-alanyl-D-glutamate + meso-2,6-Diaminoheptanedioate <=> ADP + Orthophosphate + UDP-N-acetylmuramoyl-L-alanyl-gamma-D-glutamyl-meso-2,6-diaminopimelate (R02788, EC 6.3.2.13). Catalysed by UDP-N-acetylmuramoyl-L-alanyl-D-glutamate--2,6-diaminopimelate ligase: E4K62_05835.
* UDP-N-acetylmuramoyl-L-alanyl-gamma-D-glutamyl-meso-2,6-diaminopimelate + D-Alanyl-D-alanine => UDP-N-acetylmuramoyl-L-alanyl-D-glutamyl-6-carboxy-L-lysyl-D-alanyl-D-alanine. ATP + UDP-N-acetylmuramoyl-L-alanyl-gamma-D-glutamyl-meso-2,6-diaminopimelate + D-Alanyl-D-alanine <=> ADP + Orthophosphate + UDP-N-acetylmuramoyl-L-alanyl-D-glutamyl-6-carboxy-L-lysyl-D-alanyl-D-alanine (R04617, EC 6.3.2.10). Catalysed by UDP-N-acetylmuramoyl-tripeptide--D-alanyl-D-alanine ligase: E4K62_07000.
* UDP-N-acetylmuramoyl-L-alanyl-D-glutamyl-6-carboxy-L-lysyl-D-alanyl-D-alanine + di-trans,poly-cis-Undecaprenyl phosphate => Undecaprenyl-diphospho-N-acetylmuramoyl-L-alanyl-D-glutamyl-meso-2,6-diaminopimeloyl-D-alanyl-D-alanine. UDP-N-acetylmuramoyl-L-alanyl-D-glutamyl-6-carboxy-L-lysyl-D-alanyl-D-alanine + di-trans,poly-cis-Undecaprenyl phosphate <=> UMP + Undecaprenyl-diphospho-N-acetylmuramoyl-L-alanyl-D-glutamyl-meso-2,6-diaminopimeloyl-D-alanyl-D-alanine (R05630, EC 2.7.8.13). Catalysed by phospho-N-acetylmuramoyl-pentapeptide-transferase: E4K62_07005.
* Undecaprenyl-diphospho-N-acetylmuramoyl-L-alanyl-D-glutamyl-meso-2,6-diaminopimeloyl-D-alanyl-D-alanine => Undecaprenyl-diphospho-N-acetylmuramoyl-(N-acetylglucosamine)-L-alanyl-D-glutamyl-meso-2,6-diaminopimeloyl-D-alanyl-D-alanine. Undecaprenyl-diphospho-N-acetylmuramoyl-L-alanyl-D-glutamyl-meso-2,6-diaminopimeloyl-D-alanyl-D-alanine + UDP-N-acetyl-alpha-D-glucosamine <=> Undecaprenyl-diphospho-N-acetylmuramoyl-(N-acetylglucosamine)-L-alanyl-D-glutamyl-meso-2,6-diaminopimeloyl-D-alanyl-D-alanine + UDP (R05032, EC 2.4.1.227). Catalysed by UDP-N-acetylglucosamine--N-acetylmuramyl-(pentapeptide) pyrophosphoryl-undecaprenol N-acetylglucosamine transferase: E4K62_07020.
* UDP-N-acetyl-3-(1-carboxyvinyl)-D-glucosamine => UDP-N-acetylmuramate. UDP-N-acetylmuramate + NADP+ <=> UDP-N-acetyl-3-(1-carboxyvinyl)-D-glucosamine + NADPH + H+ (R03192, EC 1.3.1.98). Catalysed by UDP-N-acetylmuramate dehydrogenase: E4K62_14350.
* D-Alanine <=> D-Alanyl-D-alanine. ATP + 2 D-Alanine <=> ADP + Orthophosphate + D-Alanyl-D-alanine (R01150, EC 6.3.2.4). Catalysed by D-alanine-D-alanine ligase: E4K62_10385.
* trans,trans-Farnesyl diphosphate => di-trans,poly-cis-Undecaprenyl diphosphate. trans,trans-Farnesyl diphosphate + 8 Isopentenyl diphosphate <=> di-trans,poly-cis-Undecaprenyl diphosphate + 8 Diphosphate (R06447, EC 2.5.1.31). Catalysed by undecaprenyl diphosphate synthase: E4K62_09515.
* di-trans,poly-cis-Undecaprenyl diphosphate => di-trans,poly-cis-Undecaprenyl phosphate. di-trans,poly-cis-Undecaprenyl diphosphate + H2O <=> di-trans,poly-cis-Undecaprenyl phosphate + Orthophosphate (R05627, EC 3.6.1.27). Catalysed by undecaprenyl-diphosphatase: E4K62_08075.

Other genes on the map
* E4K62_00120: FtsW/RodA/SpoVE family cell cycle protein [K03588; EC 2.4.99.28]
* ftsW (E4K62_07015): putative lipid II flippase FtsW [K03588; EC 2.4.99.28]
* E4K62_06995: penicillin-binding protein 2 [K03587; EC 3.4.16.4]
* E4K62_15940: penicillin-binding protein 2 [K03587; EC 3.4.16.4]
* E4K62_00115: penicillin-binding protein 2 [K05364]
* E4K62_17080: D-alanyl-D-alanine carboxypeptidase [K07258; EC 3.4.16.4]
* E4K62_00730: D-alanyl-D-alanine carboxypeptidase family protein [K07260; EC 3.4.17.14]
* E4K62_07345: D-alanyl-D-alanine carboxypeptidase [K07260; EC 3.4.17.14]
